Cationic antimicrobial peptide (CAMP) resistance - Advenella kashmirensis
KEGG pathway aka01503
Organism: Advenella kashmirensis (Prokaryotes > Bacteria > Betaproteobacteria > Advenella)
The steps and any description are KEGG's general ones. This genome's genes are matched to them by orthology.
Class: Human Diseases > Drug resistance: antimicrobial

Interactions and regulation (reference wiring, genes placed by orthology):
* Key: -> activation, -| inhibition, => induced expression, =| repressed expression, --- binding, -+- dissociation, ..> indirect effect, -/- lost interaction, ... state change.
* TKWG_21930 [cpxR] => TKWG_08325 [amiABC]; TKWG_09900 [degP]; TKWG_02285 [dsbA]
* TKWG_11655 [lpxA] -> KDO2-lipid A

Genes:
* TKWG_21930: response regulator in two-component regulatory system with cpxa, regulates genes involved in folding/degrading periplasmic proteins (ompr family) [K07662]
* TKWG_08325: N-acetylmuramoyl-L-alanine amidase [K01448; EC 3.5.1.28]
* TKWG_09900: serine protease [K04771; EC 3.4.21.107]
* TKWG_02285: thiol:disulfide interchange protein DsbA precursor [K03673; EC 1.8.4.15]
* TKWG_11975: RND family efflux transporter mfp subunit [K03585]
* TKWG_12130: periplasmic linker protein 3 [K03585]
* TKWG_11980: RND family efflux transporter mfp subunit [K03585]
* TKWG_11655: UDP-N-acetylglucosamine acyltransferase [K00677; EC 2.3.1.129]
